Organism: Physcomitrium patens
Source: MapMan bin assignment (MapMan store resource 542)

Subgroup 2 (4):
pp3c5_9220v3.1, pp3c3_36840v3.1, pp3c12_23540v3.1, pp3c6_21250v3.1

Subgroup 3 (2):
pp3c17_5570v3.1, pp3c3_36640v3.1

MapMan bin: Protein modification > lipidation > Cys-linked S-acylation > group-C protein S-acyltransferase activities
Identifier: 18.3.3.3
Parent bin: Protein modification > lipidation > Cys-linked S-acylation
Child terms with annotated genes: Protein modification > lipidation > Cys-linked S-acylation > group-C protein S-acyltransferase activities > protein S-acyltransferase (PAT19-21) (4); Protein modification > lipidation > Cys-linked S-acylation > group-C protein S-acyltransferase activities > protein S-acyltransferase (PAT22) (2)
